Metabolic network rhea_BACAN of Bacillus anthracis: one group of reactions.

- S-ribosylhomocysteine lyase: (S)-4,5-dihydroxypentane-2,3-dione + L-homocysteine <=> S-(5-deoxy-D-ribos-5-yl)-L-homocysteine [generic compartment 1]. Genes: BAS4687

Group: Lyases: carbon-sulfur lyases (EC 4.4)
